# Talipes

Organism: Mus musculus
Source: Rat Genome Database disease ontology annotations
Further genes annotated only to more specific terms: 336
Evidence codes: ISO sequence orthology

Deformity in which the foot is misaligned with respect to the TALUS in the ANKLE JOINT. While mostly congenital, as in CLUBFOOT, acquired deformities are included. Acquired talipedes are often associated with other foot deformities such as SYNDACTYLY and POLYDACTYLY.

Genes annotated directly (11):
- Fgd1 (FYVE, RhoGEF and PH domain containing 1): ISO from ClinVar PMID:25741868
- Puf60 (poly-U binding splicing factor 60): ISO from ClinVar PMID:25741868
- Abcc9 (ATP-binding cassette, sub-family C member 9): ISO from ClinVar PMID:22608503
- Setbp1 (SET binding protein 1): ISO from ClinVar PMID:25741868
- Ahdc1 (AT hook, DNA binding motif, containing 1): ISO from ClinVar
- Nalcn (sodium leak channel, non-selective): ISO from ClinVar PMID:25741868
- Dync2i1 (dynein 2 intermediate chain 1): ISO from ClinVar PMID:25741868
- Fbn1 (fibrillin 1): ISO from ClinVar PMID:25741868
- Haao (3-hydroxyanthranilate 3,4-dioxygenase): ISO from ClinVar PMID:25741868
- Ecel1 (endothelin converting enzyme-like 1): ISO from ClinVar PMID:28492532
- Dll1 (delta like canonical Notch ligand 1): ISO from ClinVar

Identifier: DOID:9007152
Synonyms: Talipedes; Talipes Calcaneovarus; Talipes Calcaneus; Talipes Varus
Parent terms: is a Congenital Foot Deformities; is a Foot Deformities, Acquired
Child terms with annotated genes: clubfoot (142); Equinus Deformity (2); Flatfoot (177); Talipes Cavus (66)
